# RNA biosynthesis > transcriptional regulation > transcription factor (ARR-B)

Organism: Marchantia polymorpha
Source: MapMan bin assignment (MapMan store resource 538)

Genes assigned to this bin (1):
- mapoly0101s0006

Identifier: 15.5.23
Parent bin: RNA biosynthesis > transcriptional regulation
